Urea degradation in Litoreibacter albidus

Class: Nitrogen metabolism. Proteins placed by automatic annotation (unreviewed entries).

Sub-pathway: CO(2) and NH(3) from urea (urease route)
Step 1 of 1: urease (EC 3.5.1.5). Genes: ureA (SAMN04488001_0938, A0A1H2STM9), ureB (SAMN04488001_0939, A0A1H2STQ6), ureC (SAMN04488001_0940, A0A1H2STT6)
  urea + 2 H2O + H(+) = hydrogencarbonate + 2 NH4(+) [RHEA:20557]
